Glycine and Serine Metabolism in Lactobacillus parafarraginis DSM 18390 JCM 14109
Subsystem of EMBL GEMs Lactobacillus parafarraginis DSM 18390 JCM 14109, a genome-scale metabolic model of Lactobacillus parafarraginis DSM 18390 JCM 14109. It holds 8 reactions and 6 genes.
The model file names no subsystems; reactions are grouped by the subsystem or pathway that their identifiers have in BiGG, VMH, KEGG or MetaCyc, so a group may be only a fragment of its pathway.

1. D-serine dehydrogenase
   NADP+ + D-Serine <-> 2-Aminomalonate semialdehyde + H+ + NADPH  (cytosol)
   Genes: WP_054732444.1

2. L-serine dehydrogenase, EC 1.1.1.276
   NADP+ + L-Serine <-> 2-Aminomalonate semialdehyde + H+ + NADPH  (cytosol)
   Genes: WP_054732444.1

3. Glycerate kinase, EC 2.7.1.31
   ATP + (R)-Glycerate -> D-Glycerate 2-phosphate + ADP + H+  (cytosol)
   Genes: WP_054734418.1

4. Phosphoglycerate dehydrogenase, EC 1.1.1.95
   3-Phospho-D-glycerate + NAD+ -> 3-Phosphohydroxypyruvate + H+ + NADH  (cytosol)
   Genes: WP_054734774.1 or WP_054735949.1

5. Phosphoserine transaminase, EC 2.6.1.52
   3-Phosphohydroxypyruvate + L-Glutamate -> 2-Oxoglutarate + O-Phospho-L-serine  (cytosol)

6. Phosphoserine phosphatase (L-serine), EC 3.1.3.3
   H2O + O-Phospho-L-serine -> Phosphate + L-Serine  (cytosol)
   Genes: WP_054735988.1

7. Glycine hydroxymethyltransferase, reversible, EC 2.1.2.1
   L-Serine + 5,6,7,8-Tetrahydrofolate <-> Glycine + H2O + 5,10-Methylenetetrahydrofolate  (cytosol)
   Genes: WP_054734977.1

8. Glycine C-acetyltransferase, EC 2.3.1.37
   Acetyl-CoA + Glycine <-> L-2-Amino-3-oxobutanoate + CoA  (cytosol)